One subsystem of 2666100.4 (emmamglass/Bacterial_Pathogens_GENRE_Database), a genome-scale metabolic model of Neisseria brasiliensis: 4 reactions and 6 genes.
The model file names no subsystems; reactions are grouped by the subsystem or pathway that their identifiers have in BiGG, VMH, KEGG or MetaCyc, so a group may be only a fragment of its pathway.
Identifiers like nbl:GJV52_07855 are KEGG genes, often of other species, which seem to stand in for this genome's matching genes.

1. Glutamate Racemase, EC 5.1.1.3
   L-Glutamate <=> D-Glutamate  (cytosol)
   Genes: nbl:GJV52_07855 or naq:D0T90_08965

2. UDP-N-acetylmuramoyl-L-alanine:D-glutamate ligase(ADP-forming), EC 6.3.2.9
   UDP-N-acetylmuramoyl-L-alanine + ATP + D-Glutamate => UDP-N-acetylmuramoyl-L-alanyl-D-glutamate + ADP + Phosphate + H+  (cytosol)
   Genes: nbl:GJV52_03675

3. UDP-N-acetylmuramate:L-alanine ligase (ADP-forming), EC 6.3.2.8
   UDP-MurNAc + ATP + L-Alanine => UDP-N-acetylmuramoyl-L-alanine + ADP + Phosphate + H+  (cytosol)
   Genes: nbl:GJV52_03660 or rto:RTO_14700

4. D-Glutamine amidohydrolase, EC 3.5.1.2, 3.5.1.35, 3.5.1.38
   D-Glutamine + H2O => NH3 + D-Glutamate  (cytosol)
   Genes: frm:BBG19_0147

Subsystem: D-Glutamine and D-glutamate metabolism